One subsystem of Path2Models BMID000000142467, a genome-scale metabolic model of Oryza sativa subsp. japonica: 3 reactions and 2 genes.
The model assigns no subsystems; reactions are grouped by the KEGG pathway of their KEGG reaction, so a group may be only a fragment of its pathway. Arrows are two-way because the pipeline did not curate directions.

reaction | equation | compartment | EC | gene rule | PMID
flavonoid,NADPH:oxygen oxidoreductase (3'-hydroxylating) | H2O + Luteolin + NADP(+) <-> H(+) + dioxygen + NADPH + Apigenin | intracellular | 1.14.13.21 | Os10t0320100_01 | -
flavonoid,NADPH:oxygen oxidoreductase (3'-hydroxylating) | H2O + NADP(+) + quercetin <-> H(+) + kaempferol + dioxygen + NADPH | intracellular | 1.14.13.21 | Os10t0320100_01 | -
S-Adenosyl-L-methionine:3,5,7,3',4'-pentahydroxyfavone 3-O-methyltransferase | H(+) + S-adenosyl-L-homocysteine + 3',4',5-trihydroxy-3-methoxyflavon-7-olate <-> S-adenosyl-L-methionine + quercetin | intracellular | 2.1.1.76 | Os08t0157500_01 | -

Subsystem: Flavone and flavonol biosynthesis